Protein modification > phosphorylation > TKL protein kinase superfamily > protein kinase (C-Lectin)
Trifolium pratense, MapMan bin assignment (PLAZA 5.0)

Identifier: 18.4.1.27
Parent bin: Protein modification > phosphorylation > TKL protein kinase superfamily

Genes assigned to this bin (1):
- TPR.G20646
